AMP biosynthesis via de novo pathway in Limosilactobacillus reuteri subsp. reuteri

Class: Purine metabolism. Proteins placed by automatic annotation (unreviewed entries).

Sub-pathway: AMP from IMP
Step 2 of 2: adenylosuccinate lyase (EC 4.3.2.2). Genes: Lreu_0136 (A5VHT4)
  N(6)-(1,2-dicarboxyethyl)-AMP = fumarate + AMP [RHEA:16853]
  (2S)-2-[5-amino-1-(5-phospho-beta-D-ribosyl)imidazole-4-carboxamido]succinate = 5-amino-1-(5-phospho-beta-D-ribosyl)imidazole-4-carboxamide + fumarate [RHEA:23920]
